L-histidine degradation into L-glutamate in Burhinus bistriatus

Class: Amino-acid degradation. Proteins placed by automatic annotation (unreviewed entries).

Sub-pathway: N-formimidoyl-L-glutamate from L-histidine
Step 3 of 3: imidazolonepropionase (EC 3.5.2.7). Genes: Amdhd1 (BURBIS_R05224, A0A7K4SLB1)
  4-imidazolone-5-propanoate + H2O = N-formimidoyl-L-glutamate [RHEA:23660]

Not placed at a step:
Other members. Genes: Ftcd (BURBIS_R08457, A0A7K4TBF4)
